Threonine and Lysine Metabolism in Rickettsia prowazekii str Madrid E
Subsystem of EMBL GEMs Rickettsia prowazekii str Madrid E, a genome-scale metabolic model of Rickettsia prowazekii str Madrid E. It holds 9 reactions and 7 genes.
The model file names no subsystems; reactions are grouped by the subsystem or pathway that their identifiers have in BiGG, VMH, KEGG or MetaCyc, so a group may be only a fragment of its pathway.

reaction | equation | compartment | EC | gene rule | PMID
Aspartate-semialdehyde dehydrogenase | L-Aspartate 4-semialdehyde + NADP+ + Phosphate <=> 4-Phospho-L-aspartate + H+ + NADPH | cytosol | 1.2.1.11 | NP_220699.1 | -
Aspartate kinase | L-Aspartate + ATP <=> 4-Phospho-L-aspartate + ADP | cytosol | 2.7.2.4 | NP_221105.1 | -
L-allo-threonine dehydrogenase | L-Allo-threonine + NADP+ <=> L-2-Amino-3-oxobutanoate + H+ + NADPH | cytosol | 1.1.1.381 | - | -
Dihydrodipicolinate synthase | L-Aspartate 4-semialdehyde + Pyruvate => 2,3-Dihydrodipicolinate + H+ + 2 H2O | cytosol | - | NP_220810.1 | -
Dihydrodipicolinate reductase (NADPH) | 2,3-Dihydrodipicolinate + H+ + NADPH => NADP+ + 2,3,4,5-Tetrahydrodipicolinate | cytosol | 1.3.1.26 | NP_220539.1 | -
Tetrahydrodipicolinate succinylase | H2O + Succinyl-CoA + 2,3,4,5-Tetrahydrodipicolinate => CoA + N-Succinyl-2-L-amino-6-oxoheptanedioate | cytosol | 2.3.1.117 | NP_220583.1 | -
Succinyldiaminopimelate transaminase | 2-Oxoglutarate + N-Succinyl-LL-2,6-diaminoheptanedioate <=> L-Glutamate + N-Succinyl-2-L-amino-6-oxoheptanedioate | cytosol | 2.6.1.17 | - | -
Succinyl-diaminopimelate desuccinylase | H2O + N-Succinyl-LL-2,6-diaminoheptanedioate => LL-2,6-Diaminoheptanedioate + Succinate | cytosol | 3.5.1.18 | NP_221221.1 | -
Diaminopimelate epimerase | LL-2,6-Diaminoheptanedioate <=> Meso-2,6-Diaminoheptanedioate | cytosol | 5.1.1.7 | NP_220796.1 | -

Genes: NP_220699.1, NP_221105.1, NP_220796.1, NP_220539.1, NP_220810.1, NP_221221.1, NP_220583.1